One subsystem of EMBL GEMs Streptomyces bingchenggensis BCW 1, a genome-scale metabolic model of Streptomyces bingchenggensis BCW 1: 3 reactions and 2 genes.
The model file names no subsystems; reactions are grouped by the subsystem or pathway that their identifiers have in BiGG, VMH, KEGG or MetaCyc, so a group may be only a fragment of its pathway.

1. B-ketoacyl synthetase (octadecanoate), EC 2.3.1.41
   Acetyl-CoA + 23 H+ + 8 Malonyl-CoA + 16 NADPH -> 8 CO2 + 9 CoA + 7 H2O + 16 NADP+ + Octadecanoate (n-C18:0)  (cytosol)
   Genes: WP_014175194.1 and WP_014180021.1

2. B-ketoacyl synthetase (n-C18:1)
   Acetyl-CoA + 22 H+ + 8 Malonyl-CoA + 15 NADPH -> 8 CO2 + 9 CoA + 7 H2O + 15 NADP+ + Octadecenoate (n-C18:1)  (cytosol)
   Genes: WP_014175194.1 and WP_014180021.1

3. B-ketoacyl synthetase (n-C16:1)
   Acetyl-CoA + 19 H+ + 7 Malonyl-CoA + 13 NADPH -> 7 CO2 + 8 CoA + 6 H2O + Hexadecenoate (n-C16:1) + 13 NADP+  (cytosol)
   Genes: WP_014175194.1 and WP_014180021.1

Subsystem: Fatty acid synthesis